L-valine biosynthesis in Caulobacter henricii

Class: Amino-acid biosynthesis. Proteins placed by automatic annotation (unreviewed entries).

Sub-pathway: L-valine from pyruvate
Step 1 of 4: acetolactate synthase (EC 2.2.1.6). Genes: AQ619_11820 (A0A0P0P0L2), AQ619_11815 (A0A0P0P0U2)
  2 pyruvate + H(+) = (2S)-2-acetolactate + CO2 [RHEA:25249]
Step 2 of 4: ketol-acid reductoisomerase (NADP(+)) (EC 1.1.1.86); ketol-acid reductoisomerase [NAD(P)(+)] (EC 1.1.1.383). Genes: ilvC (AQ619_11920, A0A0P0P0K8)
  (2R)-2,3-dihydroxy-3-methylbutanoate + NADP(+) = (2S)-2-acetolactate + NADPH + H(+) [RHEA:22068]
  (2R,3R)-2,3-dihydroxy-3-methylpentanoate + NADP(+) = (S)-2-ethyl-2-hydroxy-3-oxobutanoate + NADPH + H(+) [RHEA:13493]
Step 3 of 4: dihydroxy-acid dehydratase (EC 4.2.1.9). Genes: ilvD (AQ619_11375, A0A0P0P136)
  (2R,3R)-2,3-dihydroxy-3-methylpentanoate = (S)-3-methyl-2-oxopentanoate + H2O [RHEA:27694]
  (2R)-2,3-dihydroxy-3-methylbutanoate = 3-methyl-2-oxobutanoate + H2O [RHEA:24809]
Step 4 of 4: branched-chain-amino-acid transaminase (EC 2.6.1.42). Genes: AQ619_05060 (A0A0P0NYH6)
  L-isoleucine + 2-oxoglutarate = (S)-3-methyl-2-oxopentanoate + L-glutamate [RHEA:24801]
  L-valine + 2-oxoglutarate = 3-methyl-2-oxobutanoate + L-glutamate [RHEA:24813]
  L-leucine + 2-oxoglutarate = 4-methyl-2-oxopentanoate + L-glutamate [RHEA:18321]
